Taurine and hypotaurine metabolism - Pseudarthrobacter sulfonivorans
KEGG pathway psul00430
Organism: Pseudarthrobacter sulfonivorans (Prokaryotes > Bacteria > Actinomycetota > Pseudarthrobacter)
Derived from the reference map by orthology, which does not show that the pathway is active here.
Class: Metabolism > Metabolism of other amino acids

[Phosphate acetyltransferase-acetate kinase pathway, acetyl-CoA => acetate (module M00579, complete in this genome)]
Step 1: Acetyl-CoA <=> Acetyl phosphate. Acetyl-CoA + Orthophosphate <=> CoA + Acetyl phosphate (R00230, EC 2.3.1.8). Catalysed by phosphate acetyltransferase: AU252_15080.
Step 2: Acetyl phosphate <=> Acetate. ATP + Acetate <=> ADP + Acetyl phosphate (R00315, EC 2.7.2.1). Catalysed by acetate kinase: AU252_15110.

[Further reactions]
L-Glutamate => 2-Oxoglutarate. L-Glutamate + NAD+ + H2O <=> 2-Oxoglutarate + Ammonia + NADH + H+ (R00243, EC 1.4.1.2). Catalysed by glutamate dehydrogenase: AU252_10845, AU252_18290.
Taurine => 5-L-Glutamyl-taurine. (5-L-Glutamyl)-peptide + Taurine <=> Peptide + 5-L-Glutamyl-taurine (R01687, EC 2.3.2.2). Catalysed by gamma-glutamyltranspeptidase / glutathione hydrolase: AU252_22220.
L-Alanine <=> Pyruvate. L-Alanine + NAD+ + H2O <=> Pyruvate + Ammonia + NADH + H+ (R00396, EC 1.4.1.1). Catalysed by alanine dehydrogenase: AU252_10965.

[Modules complete in this genome]
Phosphate acetyltransferase-acetate kinase pathway, acetyl-CoA => acetate (M00579)
